RPP30: predicted functional interactions
Reactome functional interaction network. Organism: Homo sapiens.

RPP30 has a predicted functional interaction (classifier score) with RRP1 (0.92), SSB (0.91), UTP14A (0.95).